Pathway: Nucleotide excision repair - Microbulbifer sp. THAF38
KEGG pathway mict03420
Organism: Microbulbifer sp. THAF38 (Prokaryotes > Bacteria > other Gammaproteobacteria > Microbulbifer)
Derived from the reference map by orthology, which does not show that the pathway is active here.
Class: Genetic Information Processing > Replication and repair

Nucleotide excision repair (NER) is a mechanism to recognize and repair bulky DNA damage caused by compounds, environmental carcinogens, and exposure to UV-light. In humans hereditary defects in the NER pathway are linked to at least three diseases: xeroderma pigmentosum (XP), Cockayne syndrome (CS), and trichothiodystrophy (TTD). The repair of damaged DNA involves at least 30 polypeptides within two different sub-pathways of NER known as transcription-coupled repair (TCR-NER) and global genome repair (GGR-NER). TCR refers to the expedited repair of lesions located in the actively transcribed strand of genes by RNA polymerase II (RNAP II). In GGR-NER the first step of damage recognition involves XPC-hHR23B complex together with XPE complex (in prokaryotes, uvrAB complex). The following steps of GGR-NER and TCR-NER are similar.

Genes:
- mfd (FIU95_08790): Transcription-repair-coupling factor [K03723; EC 5.6.2.4]
- uvrA (FIU95_02550): UvrABC system protein A [K03701]
- uvrB (FIU95_07215): UvrABC system protein B [K03702]
- uvrC (FIU95_10570): UvrABC system protein C [K03703]
- uvrD1 (FIU95_07645): DNA helicase II [K03657; EC 5.6.2.4]
- uvrD2 (FIU95_20860): DNA helicase II [K03657; EC 5.6.2.4]
- polA1 (FIU95_00295): DNA polymerase I [K02335; EC 2.7.7.7]
- ligA (FIU95_13245): DNA ligase [K01972; EC 6.5.1.2]
- FIU95_09990: bifunctional ATP-dependent DNA helicase/DNA polymerase III subunit epsilon [K10844; EC 5.6.2.3]
